A KEGG organism pathway
Organism: Halosimplex litoreum (Prokaryotes > Archaea > Methanobacteriota > Halosimplex)
Projected from a reference pathway through KEGG orthologs, so not all of it need apply to this organism.

[Reactions]
* di-trans,poly-cis-Undecaprenyl diphosphate => di-trans,poly-cis-Undecaprenyl phosphate. di-trans,poly-cis-Undecaprenyl diphosphate + H2O <=> di-trans,poly-cis-Undecaprenyl phosphate + Orthophosphate (R05627, EC 3.6.1.27). Catalysed by undecaprenyl-diphosphatase: I7X12_07670.

Name of this pathway: Teichoic acid biosynthesis - Halosimplex litoreum
KEGG pathway hlt00552
Class: Metabolism > Glycan biosynthesis and metabolism
